# Valine, leucine and isoleucine biosynthesis - Lactobacillus amylolyticus
KEGG pathway lamy00290
Organism: Lactobacillus amylolyticus (Prokaryotes > Bacteria > Bacilli > Lactobacillus)
Projected from a reference pathway through KEGG orthologs, so not all of it need apply to this organism.
Class: Metabolism > Amino acid metabolism

[Reactions]
  3-Methyl-2-oxobutanoic acid => L-Valine. L-Valine + 2-Oxoglutarate <=> 3-Methyl-2-oxobutanoic acid + L-Glutamate (R01214, EC 2.6.1.42). Catalysed by branched-chain amino acid aminotransferase: B1745_07945.
  (S)-3-Methyl-2-oxopentanoic acid => L-Isoleucine. L-Isoleucine + 2-Oxoglutarate <=> (S)-3-Methyl-2-oxopentanoic acid + L-Glutamate (R02199, EC 2.6.1.42). Catalysed by branched-chain amino acid aminotransferase: B1745_07945.
  L-Leucine <=> 4-Methyl-2-oxopentanoate. L-Leucine + 2-Oxoglutarate <=> 4-Methyl-2-oxopentanoate + L-Glutamate (R01090, EC 2.6.1.42). Catalysed by branched-chain amino acid aminotransferase: B1745_07945.
